A KEGG organism pathway
Organism: Affinundibacterium cyanobacteriorum (Prokaryotes > Bacteria > Betaproteobacteria > Affinundibacterium)
The steps and any description are KEGG's general ones. This genome's genes are matched to them by orthology.
Only part of this genome's gene assignments is listed here.

Reaction sequence 1:
Step 1: Acetyl-[acyl-carrier protein] + Malonyl-[acyl-carrier protein] => Acetoacetyl-[acp]. Acetyl-[acyl-carrier protein] + Malonyl-[acyl-carrier protein] <=> Acetoacetyl-[acp] + CO2 + Acyl-carrier protein (R04355, EC 2.3.1.179). Catalysed by 3-oxoacyl-[acyl-carrier-protein] synthase II: fabF (RF679_09025).
Step 2: Acetoacetyl-[acp] <=> (3R)-3-Hydroxybutanoyl-[acyl-carrier protein]. (3R)-3-Hydroxybutanoyl-[acyl-carrier protein] + NADP+ <=> Acetoacetyl-[acp] + NADPH + H+ (R04533, EC 1.1.1.100). Catalysed by 3-oxoacyl-[acyl-carrier protein] reductase: fabG (RF679_04515), fabG (RF679_09015).
Step 3: (3R)-3-Hydroxybutanoyl-[acyl-carrier protein] <=> But-2-enoyl-[acyl-carrier protein]. (3R)-3-Hydroxybutanoyl-[acyl-carrier protein] <=> But-2-enoyl-[acyl-carrier protein] + H2O (R04428, EC 4.2.1.59). Catalysed by 3-hydroxyacyl-[acyl-carrier-protein] dehydratase: fabZ (RF679_09230).
Step 4: But-2-enoyl-[acyl-carrier protein] <=> Butyryl-[acp]. Butyryl-[acp] + NAD+ <=> But-2-enoyl-[acyl-carrier protein] + NADH + H+ (R04429, EC 1.3.1.9). Catalysed by enoyl-[acyl-carrier protein] reductase I: fabI (RF679_13040). Alternatively: Butyryl-[acp] + NADP+ <=> But-2-enoyl-[acyl-carrier protein] + NADPH + H+ (R04430, EC 1.3.1.10). Catalysed by enoyl-[acyl-carrier protein] reductase I: fabI.
Step 5: Butyryl-[acp] + Malonyl-[acyl-carrier protein] => 3-Oxohexanoyl-[acp]. Butyryl-[acp] + Malonyl-[acyl-carrier protein] <=> 3-Oxohexanoyl-[acp] + CO2 + Acyl-carrier protein (R04952, EC 2.3.1.179). Catalysed by 3-oxoacyl-[acyl-carrier-protein] synthase II: fabF.
Step 6: 3-Oxohexanoyl-[acp] <=> (3R)-3-Hydroxyhexanoyl-[acyl-carrier protein]. (3R)-3-Hydroxyhexanoyl-[acyl-carrier protein] + NADP+ <=> 3-Oxohexanoyl-[acp] + NADPH + H+ (R04953, EC 1.1.1.100). Catalysed by 3-oxoacyl-[acyl-carrier protein] reductase: fabG.
Step 7: (3R)-3-Hydroxyhexanoyl-[acyl-carrier protein] <=> trans-Hex-2-enoyl-[acp]. (3R)-3-Hydroxyhexanoyl-[acyl-carrier protein] <=> trans-Hex-2-enoyl-[acp] + H2O (R04954, EC 4.2.1.59). Catalysed by 3-hydroxyacyl-[acyl-carrier-protein] dehydratase: fabZ.
Step 8: trans-Hex-2-enoyl-[acp] <=> Hexanoyl-[acp]. Hexanoyl-[acp] + NAD+ <=> trans-Hex-2-enoyl-[acp] + NADH + H+ (R04955, EC 1.3.1.9). Catalysed by enoyl-[acyl-carrier protein] reductase I: fabI. Alternatively: Hexanoyl-[acp] + NADP+ <=> trans-Hex-2-enoyl-[acp] + NADPH + H+ (R04956, EC 1.3.1.10). Catalysed by enoyl-[acyl-carrier protein] reductase I: fabI.
Step 9: Hexanoyl-[acp] + Malonyl-[acyl-carrier protein] => 3-Oxooctanoyl-[acp]. Hexanoyl-[acp] + Malonyl-[acyl-carrier protein] <=> 3-Oxooctanoyl-[acp] + CO2 + Acyl-carrier protein (R04957, EC 2.3.1.179). Catalysed by 3-oxoacyl-[acyl-carrier-protein] synthase II: fabF.
Step 10: 3-Oxooctanoyl-[acp] <=> (3R)-3-Hydroxyoctanoyl-[acyl-carrier protein]. (3R)-3-Hydroxyoctanoyl-[acyl-carrier protein] + NADP+ <=> 3-Oxooctanoyl-[acp] + NADPH + H+ (R04536, EC 1.1.1.100). Catalysed by 3-oxoacyl-[acyl-carrier protein] reductase: fabG.
Step 11: (3R)-3-Hydroxyoctanoyl-[acyl-carrier protein] <=> trans-Oct-2-enoyl-[acp]. (3R)-3-Hydroxyoctanoyl-[acyl-carrier protein] <=> trans-Oct-2-enoyl-[acp] + H2O (R04537, EC 4.2.1.59). Catalysed by 3-hydroxyacyl-[acyl-carrier-protein] dehydratase: fabZ.
Step 12: trans-Oct-2-enoyl-[acp] <=> Octanoyl-[acp]. Octanoyl-[acp] + NAD+ <=> trans-Oct-2-enoyl-[acp] + NADH + H+ (R04958, EC 1.3.1.9). Catalysed by enoyl-[acyl-carrier protein] reductase I: fabI. Alternatively: Octanoyl-[acp] + NADP+ <=> trans-Oct-2-enoyl-[acp] + NADPH + H+ (R04959, EC 1.3.1.10). Catalysed by enoyl-[acyl-carrier protein] reductase I: fabI.
Step 13: Octanoyl-[acp] + Malonyl-[acyl-carrier protein] => 3-Oxodecanoyl-[acp]. Octanoyl-[acp] + Malonyl-[acyl-carrier protein] <=> 3-Oxodecanoyl-[acp] + CO2 + Acyl-carrier protein (R04960, EC 2.3.1.179). Catalysed by 3-oxoacyl-[acyl-carrier-protein] synthase II: fabF.
Step 14: 3-Oxodecanoyl-[acp] <=> (3R)-3-Hydroxydecanoyl-[acyl-carrier protein]. (3R)-3-Hydroxydecanoyl-[acyl-carrier protein] + NADP+ <=> 3-Oxodecanoyl-[acp] + NADPH (R04534, EC 1.1.1.100). Catalysed by 3-oxoacyl-[acyl-carrier protein] reductase: fabG.
Step 15: (3R)-3-Hydroxydecanoyl-[acyl-carrier protein] <=> trans-Dec-2-enoyl-[acp]. (3R)-3-Hydroxydecanoyl-[acyl-carrier protein] <=> trans-Dec-2-enoyl-[acp] + H2O (R04535, EC 4.2.1.59). Catalysed by 3-hydroxyacyl-[acyl-carrier-protein] dehydratase: fabZ.
Step 16: trans-Dec-2-enoyl-[acp] <=> Decanoyl-[acp]. Decanoyl-[acp] + NAD+ <=> trans-Dec-2-enoyl-[acp] + NADH + H+ (R04961, EC 1.3.1.9). Catalysed by enoyl-[acyl-carrier protein] reductase I: fabI. Alternatively: Decanoyl-[acp] + NADP+ <=> trans-Dec-2-enoyl-[acp] + NADPH + H+ (R04962, EC 1.3.1.10). Catalysed by enoyl-[acyl-carrier protein] reductase I: fabI.
Step 17: Decanoyl-[acp] + Malonyl-[acyl-carrier protein] => 3-Oxododecanoyl-[acp]. Decanoyl-[acp] + Malonyl-[acyl-carrier protein] <=> 3-Oxododecanoyl-[acp] + CO2 + Acyl-carrier protein (R04963, EC 2.3.1.179). Catalysed by 3-oxoacyl-[acyl-carrier-protein] synthase II: fabF.
Step 18: 3-Oxododecanoyl-[acp] <=> (3R)-3-Hydroxydodecanoyl-[acyl-carrier protein]. (3R)-3-Hydroxydodecanoyl-[acyl-carrier protein] + NADP+ <=> 3-Oxododecanoyl-[acp] + NADPH + H+ (R04964, EC 1.1.1.100). Catalysed by 3-oxoacyl-[acyl-carrier protein] reductase: fabG.
Step 19: (3R)-3-Hydroxydodecanoyl-[acyl-carrier protein] <=> trans-Dodec-2-enoyl-[acp]. (3R)-3-Hydroxydodecanoyl-[acyl-carrier protein] <=> trans-Dodec-2-enoyl-[acp] + H2O (R04965, EC 4.2.1.59). Catalysed by 3-hydroxyacyl-[acyl-carrier-protein] dehydratase: fabZ.
Step 20: trans-Dodec-2-enoyl-[acp] <=> Dodecanoyl-[acyl-carrier protein]. Dodecanoyl-[acyl-carrier protein] + NAD+ <=> trans-Dodec-2-enoyl-[acp] + NADH + H+ (R04724, EC 1.3.1.9). Catalysed by enoyl-[acyl-carrier protein] reductase I: fabI. Alternatively: Dodecanoyl-[acyl-carrier protein] + NADP+ <=> trans-Dodec-2-enoyl-[acp] + NADPH + H+ (R04725, EC 1.3.1.10). Catalysed by enoyl-[acyl-carrier protein] reductase I: fabI.
Step 21: Dodecanoyl-[acyl-carrier protein] + Malonyl-[acyl-carrier protein] => 3-Oxotetradecanoyl-[acp]. Dodecanoyl-[acyl-carrier protein] + Malonyl-[acyl-carrier protein] <=> 3-Oxotetradecanoyl-[acp] + CO2 + Acyl-carrier protein (R04726, EC 2.3.1.179). Catalysed by 3-oxoacyl-[acyl-carrier-protein] synthase II: fabF.
Step 22: 3-Oxotetradecanoyl-[acp] <=> (3R)-3-Hydroxytetradecanoyl-[acyl-carrier protein]. (3R)-3-Hydroxytetradecanoyl-[acyl-carrier protein] + NADP+ <=> 3-Oxotetradecanoyl-[acp] + NADPH + H+ (R04566, EC 1.1.1.100). Catalysed by 3-oxoacyl-[acyl-carrier protein] reductase: fabG.
Step 23: (3R)-3-Hydroxytetradecanoyl-[acyl-carrier protein] <=> trans-Tetradec-2-enoyl-[acp]. (3R)-3-Hydroxytetradecanoyl-[acyl-carrier protein] <=> trans-Tetradec-2-enoyl-[acp] + H2O (R04568, EC 4.2.1.59). Catalysed by 3-hydroxyacyl-[acyl-carrier-protein] dehydratase: fabZ.
Step 24: trans-Tetradec-2-enoyl-[acp] <=> Tetradecanoyl-[acp]. Tetradecanoyl-[acp] + NAD+ <=> trans-Tetradec-2-enoyl-[acp] + NADH + H+ (R04966, EC 1.3.1.9). Catalysed by enoyl-[acyl-carrier protein] reductase I: fabI. Alternatively: Tetradecanoyl-[acp] + NADP+ <=> trans-Tetradec-2-enoyl-[acp] + NADPH + H+ (R04967, EC 1.3.1.10). Catalysed by enoyl-[acyl-carrier protein] reductase I: fabI.
Step 25: Tetradecanoyl-[acp] + Malonyl-[acyl-carrier protein] => 3-Oxohexadecanoyl-[acp]. Tetradecanoyl-[acp] + Malonyl-[acyl-carrier protein] <=> 3-Oxohexadecanoyl-[acp] + CO2 + Acyl-carrier protein (R04968, EC 2.3.1.179). Catalysed by 3-oxoacyl-[acyl-carrier-protein] synthase II: fabF.
Step 26: 3-Oxohexadecanoyl-[acp] <=> (3R)-3-Hydroxypalmitoyl-[acyl-carrier protein]. (3R)-3-Hydroxypalmitoyl-[acyl-carrier protein] + NADP+ <=> 3-Oxohexadecanoyl-[acp] + NADPH + H+ (R04543, EC 1.1.1.100). Catalysed by 3-oxoacyl-[acyl-carrier protein] reductase: fabG.
Step 27: (3R)-3-Hydroxypalmitoyl-[acyl-carrier protein] <=> trans-Hexadec-2-enoyl-[acp]. (3R)-3-Hydroxypalmitoyl-[acyl-carrier protein] <=> trans-Hexadec-2-enoyl-[acp] + H2O (R04544, EC 4.2.1.59). Catalysed by 3-hydroxyacyl-[acyl-carrier-protein] dehydratase: fabZ.
Step 28: trans-Hexadec-2-enoyl-[acp] <=> Hexadecanoyl-[acp]. Hexadecanoyl-[acp] + NAD+ <=> trans-Hexadec-2-enoyl-[acp] + NADH + H+ (R04969, EC 1.3.1.9). Catalysed by enoyl-[acyl-carrier protein] reductase I: fabI. Alternatively: Hexadecanoyl-[acp] + NADP+ <=> trans-Hexadec-2-enoyl-[acp] + NADPH + H+ (R04970, EC 1.3.1.10). Catalysed by enoyl-[acyl-carrier protein] reductase I: fabI.

Further reactions:
Acetyl-CoA <=> Malonyl-CoA. ATP + Acetyl-CoA + HCO3- <=> ADP + Orthophosphate + Malonyl-CoA (R00742, EC 6.4.1.2). Catalysed by acetyl-CoA carboxylase, biotin carboxylase subunit: accC (RF679_12525); acetyl-CoA carboxylase carboxyl transferase subunit beta: accD (RF679_10170); acetyl-CoA carboxylase biotin carboxyl carrier protein: accB (RF679_12520).
Malonyl-CoA => Malonyl-[acyl-carrier protein]. Malonyl-CoA + Acyl-carrier protein <=> CoA + Malonyl-[acyl-carrier protein] (R01626, EC 2.3.1.39). Catalysed by [acyl-carrier-protein] S-malonyltransferase: fabD (RF679_09010).
Hexadecanoic acid => Palmitoyl-CoA. ATP + Hexadecanoic acid + CoA <=> AMP + Palmitoyl-CoA + Diphosphate (R01280, EC 6.2.1.3). Catalysed by long-chain-fatty-acid---CoA ligase: RF679_16465.
Acyl-[acyl-carrier protein] + Malonyl-[acyl-carrier protein] => 3-Oxoacyl-[acyl-carrier protein]. Acyl-[acyl-carrier protein] + Malonyl-[acyl-carrier protein] <=> 3-Oxoacyl-[acyl-carrier protein] + CO2 + Acyl-carrier protein (R02768, EC 2.3.1.179). Catalysed by 3-oxoacyl-[acyl-carrier-protein] synthase II: fabF.
3-Oxoacyl-[acyl-carrier protein] <=> (3R)-3-Hydroxyacyl-[acyl-carrier protein]. (3R)-3-Hydroxyacyl-[acyl-carrier protein] + NADP+ <=> 3-Oxoacyl-[acyl-carrier protein] + NADPH + H+ (R02767, EC 1.1.1.100). Catalysed by 3-oxoacyl-[acyl-carrier protein] reductase: fabG.
(3R)-3-Hydroxyacyl-[acyl-carrier protein] <=> trans-2,3-Dehydroacyl-[acyl-carrier protein]. (3R)-3-Hydroxyacyl-[acyl-carrier protein] <=> trans-2,3-Dehydroacyl-[acyl-carrier protein] + H2O (R10208, EC 4.2.1.59). Catalysed by 3-hydroxyacyl-[acyl-carrier-protein] dehydratase: fabZ.
trans-2,3-Dehydroacyl-[acyl-carrier protein] <=> Acyl-[acyl-carrier protein]. Acyl-[acyl-carrier protein] + NAD+ <=> trans-2,3-Dehydroacyl-[acyl-carrier protein] + NADH + H+ (R01403, EC 1.3.1.9). Catalysed by enoyl-[acyl-carrier protein] reductase I: fabI.
trans-2,3-Dehydroacyl-[acyl-carrier protein] <=> Acyl-[acyl-carrier protein]. Acyl-[acyl-carrier protein] + NADP+ <=> trans-2,3-Dehydroacyl-[acyl-carrier protein] + NADPH + H+ (R01404, EC 1.3.1.10). Catalysed by enoyl-[acyl-carrier protein] reductase I: fabI.
Hexadecanoyl-[acp] + Malonyl-[acyl-carrier protein] => 3-Oxostearoyl-[acp]. Hexadecanoyl-[acp] + Malonyl-[acyl-carrier protein] <=> 3-Oxostearoyl-[acp] + Acyl-carrier protein + CO2 (R07762, EC 2.3.1.179). Catalysed by 3-oxoacyl-[acyl-carrier-protein] synthase II: fabF.
3-Oxostearoyl-[acp] <=> (3R)-3-Hydroxyoctadecanoyl-[acyl-carrier protein]. 3-Oxostearoyl-[acp] + NADPH + H+ <=> (3R)-3-Hydroxyoctadecanoyl-[acyl-carrier protein] + NADP+ (R07763, EC 1.1.1.100). Catalysed by 3-oxoacyl-[acyl-carrier protein] reductase: fabG.
(3R)-3-Hydroxyoctadecanoyl-[acyl-carrier protein] <=> (2E)-Octadecenoyl-[acp]. (3R)-3-Hydroxyoctadecanoyl-[acyl-carrier protein] <=> (2E)-Octadecenoyl-[acp] + H2O (R07764, EC 2.3.1.-, 4.2.1.-). Catalysed by 3-hydroxyacyl-[acyl-carrier-protein] dehydratase: fabZ.
(2E)-Octadecenoyl-[acp] <=> Octadecanoyl-[acyl-carrier protein]. (2E)-Octadecenoyl-[acp] + NADH + H+ <=> Octadecanoyl-[acyl-carrier protein] + NAD+ (R07765, EC 1.3.1.9). Catalysed by enoyl-[acyl-carrier protein] reductase I: fabI.
Long-chain fatty acid => Long-chain acyl-CoA. ATP + Long-chain fatty acid + CoA <=> AMP + Diphosphate + Long-chain acyl-CoA (R00390, EC 6.2.1.3). Catalysed by long-chain-fatty-acid---CoA ligase: RF679_16465.

This pathway is Fatty acid biosynthesis - Affinundibacterium cyanobacteriorum.
KEGG pathway ucy00061
Class: Metabolism > Lipid metabolism

Modules complete in this genome:
beta-Oxidation, acyl-CoA synthesis (M00086)
Fatty acid biosynthesis, elongation (M00083)
